Organism: Aegilops tauschii
Source: MapMan bin assignment (PLAZA 5.0)

Genes assigned to this bin (1):
- AET3Gv20065600

MapMan bin: Cell wall organisation > sporopollenin > biosynthesis > tetraketide alpha-pyrone reductase (TKPR)
Identifier: 21.8.1.6
Parent bin: Cell wall organisation > sporopollenin > biosynthesis
